A KEGG organism pathway
Organism: Apibacter sp. B2966 (Prokaryotes > Bacteria > Bacteroidota > Apibacter)
The steps and any description are KEGG's general ones. This genome's genes are matched to them by orthology.

[Reaction sequence 1]
Step 1: D-Fructose 6-phosphate <=> D-Mannose 6-phosphate. D-Mannose 6-phosphate <=> D-Fructose 6-phosphate (R00772, EC 5.3.1.8). Catalysed by mannose-6-phosphate isomerase: G8C43_05095.
Step 2: D-Mannose 6-phosphate <=> D-Mannose 1-phosphate (R01818, EC 5.4.2.8). Catalysed by phosphomannomutase: glmM (G8C43_00430).
Step 3: D-Mannose 1-phosphate <=> GDP-mannose. GTP + D-Mannose 1-phosphate <=> Diphosphate + GDP-mannose (R00885, EC 2.7.7.13). Catalysed by mannose-1-phosphate guanylyltransferase: G8C43_05680.

[Reaction sequence 2]
Step 1: UDP-glucose => UDP-glucuronate. UDP-glucose + H2O + 2 NAD+ <=> UDP-glucuronate + 2 NADH + 2 H+ (R00286, EC 1.1.1.22). Catalysed by UDPglucose 6-dehydrogenase: G8C43_06525.
Step 2: UDP-glucuronate <=> UDP-D-galacturonate (R01385, EC 5.1.3.6). Catalysed by UDP-glucuronate 4-epimerase: G8C43_06445.

[Reaction sequence 3 (genes listed for only part of it)]
Step 1: D-Fructose 6-phosphate => D-Glucosamine 6-phosphate. L-Glutamine + D-Fructose 6-phosphate <=> L-Glutamate + D-Glucosamine 6-phosphate (R00768, EC 2.6.1.16). Catalysed by glutamine---fructose-6-phosphate transaminase (isomerizing): glmS (G8C43_09630).
Step 2: D-Glucosamine 6-phosphate <=> alpha-D-Glucosamine 1-phosphate. Reaction R02060. No gene is listed for this step.
Step 3: alpha-D-Glucosamine 1-phosphate => N-Acetyl-alpha-D-glucosamine 1-phosphate. Reaction R05332. No gene is listed for this step.
Step 4: N-Acetyl-alpha-D-glucosamine 1-phosphate => UDP-N-acetyl-alpha-D-glucosamine. Reaction R00416. No gene is listed for this step.
Step 5: UDP-N-acetyl-alpha-D-glucosamine => UDP-N-acetyl-3-(1-carboxyvinyl)-D-glucosamine. Phosphoenolpyruvate + UDP-N-acetyl-alpha-D-glucosamine <=> UDP-N-acetyl-3-(1-carboxyvinyl)-D-glucosamine + Orthophosphate (R00660, EC 2.5.1.7). Catalysed by UDP-N-acetylglucosamine 1-carboxyvinyltransferase: murA (G8C43_01690).
Step 6: UDP-N-acetyl-3-(1-carboxyvinyl)-D-glucosamine => UDP-N-acetylmuramate. UDP-N-acetylmuramate + NAD+ <=> UDP-N-acetyl-3-(1-carboxyvinyl)-D-glucosamine + NADH + H+ (R03191, EC 1.3.1.98). Catalysed by UDP-N-acetylmuramate dehydrogenase: murB (G8C43_02700). Alternatively: UDP-N-acetylmuramate + NADP+ <=> UDP-N-acetyl-3-(1-carboxyvinyl)-D-glucosamine + NADPH + H+ (R03192, EC 1.3.1.98). Catalysed by UDP-N-acetylmuramate dehydrogenase: murB.

[Reaction sequence 4 (genes listed for only part of it)]
Step 1: alpha-D-Glucose => alpha-D-Glucose 6-phosphate. Reaction R01786 or R02189. No gene is listed for this step.
Step 2: alpha-D-Glucose 6-phosphate <=> D-Glucose 1-phosphate. D-Glucose 1-phosphate <=> alpha-D-Glucose 6-phosphate (R00959, EC 5.4.2.2). Catalysed by phosphoglucomutase: G8C43_02285.
Step 3: D-Glucose 1-phosphate <=> UDP-glucose. UTP + D-Glucose 1-phosphate <=> Diphosphate + UDP-glucose (R00289, EC 2.7.7.9). Catalysed by UTP--glucose-1-phosphate uridylyltransferase: galU (G8C43_00985).

[Further reactions]
* UDP-glucose <=> UDP-alpha-D-galactose (R00291, EC 5.1.3.2). Catalysed by UDP-glucose 4-epimerase: galE (G8C43_08815).
* alpha-D-Glucose 6-phosphate <=> beta-D-Fructose 6-phosphate (R02740, EC 5.3.1.9). Catalysed by glucose-6-phosphate isomerase: pgi (G8C43_03725).
* alpha-D-Glucose 6-phosphate <=> D-Fructose 6-phosphate (R13199, EC 5.3.1.9). Catalysed by glucose-6-phosphate isomerase: pgi.
* D-Fructose => D-Fructose 6-phosphate. ATP + D-Fructose <=> ADP + D-Fructose 6-phosphate (R00760, EC 2.7.1.4). Catalysed by fructokinase: G8C43_06940.

[Other genes on the map]
* G8C43_06600: Gfo/Idh/MocA family oxidoreductase [K13020; EC 1.1.1.335]
* G8C43_09370: DegT/DnrJ/EryC1/StrS family aminotransferase [K13017; EC 2.6.1.98]
* G8C43_06490: N-acetyltransferase [K13018; EC 2.3.1.201]
* G8C43_06450: nucleotide sugar dehydrogenase [K02474; EC 1.1.1.136, 1.1.1.-]

The pathway described above: Amino sugar and nucleotide sugar metabolism - Apibacter sp. B2966
KEGG pathway apib00520
Class: Metabolism > Glycan biosynthesis and metabolism

[Modules complete in this genome]
* UDP-GlcA/GalA biosynthesis, UDP-Glc => UDP-GlcA => UDP-GalA (M00999)
* GDP-Man biosynthesis, Fru-6P => GDP-Man (M01000)
